MapMan bin: RNA processing > organelle machinery > RNA modification > C-to-U RNA editing > PPR-type RNA editing factor activities > RNA editing factor (SLG1)
Species: Chenopodium quinoa
Database: MapMan bin assignment (MapMan store resource 546)
Identifier: 16.6.2.2.4.31
Parent bin: RNA processing > organelle machinery > RNA modification > C-to-U RNA editing > PPR-type RNA editing factor activities

Genes assigned to this bin (1):
- aur62006972-ra
